# Aminoacyl-tRNA biosynthesis - Scyliorhinus canicula (smaller spotted catshark) (part 3 of 5)
KEGG pathway scau00970
Organism: Scyliorhinus canicula (smaller spotted catshark) (Eukaryotes > Animals > other Vertebrates > Cartilaginous fishes)
Projected from a reference pathway through KEGG orthologs, so not all of it need apply to this organism.

## Other genes on the map
* trnai-aau (119968408): (RefSeq) tRNA-Ile [K14227]
* trnai-aau (119968409): (RefSeq) tRNA-Ile [K14227]
* trnai-aau (119968410): (RefSeq) tRNA-Ile [K14227]
* trnai-aau (119968411): (RefSeq) tRNA-Ile [K14227]
* trnai-aau (119968412): (RefSeq) tRNA-Ile [K14227]
* trnai-aau (119968413): (RefSeq) tRNA-Ile [K14227]
* trnai-aau (119968414): (RefSeq) tRNA-Ile [K14227]
* trnai-aau (119968415): (RefSeq) tRNA-Ile [K14227]
* trnai-aau (119968416): (RefSeq) tRNA-Ile [K14227]
* trnai-aau (119969827): (RefSeq) tRNA-Ile [K14227]
* trnai-aau (119969837): (RefSeq) tRNA-Ile [K14227]
* trnai-aau (119970842): (RefSeq) tRNA-Ile [K14227]
* trnai-aau (119970845): (RefSeq) tRNA-Ile [K14227]
* trnai-aau (119970868): (RefSeq) tRNA-Ile [K14227]
* trnag-acc (119972081): (RefSeq) tRNA-Gly [K14227]
* trnai-uau (119972100): (RefSeq) tRNA-Ile [K14227]
* trnai-aau (119973002): (RefSeq) tRNA-Ile [K14227]
* trnai-uau (119973018): (RefSeq) tRNA-Ile [K14227]
* trnai-aau (119973021): (RefSeq) tRNA-Ile [K14227]
* trnai-gau (119974094): (RefSeq) tRNA-Ile [K14227]
* trnai-aau (119974100): (RefSeq) tRNA-Ile [K14227]
* trnai-aau (119974124): (RefSeq) tRNA-Ile [K14227]
* trnai-aau (119975360): (RefSeq) tRNA-Ile [K14227]
* trnai-aau (119975365): (RefSeq) tRNA-Ile [K14227]
* trnai-aau (119975382): (RefSeq) tRNA-Ile [K14227]
* trnal-aag (119975385): (RefSeq) tRNA-Leu [K14227]
* trnal-aag (119975386): (RefSeq) tRNA-Leu [K14227]
* trnai-aau (119975389): (RefSeq) tRNA-Ile [K14227]
* trnai-uau (119976981): (RefSeq) tRNA-Ile [K14227]
* trnai-aau (119977965): (RefSeq) tRNA-Ile [K14227]
* trnai-aau (119979095): (RefSeq) tRNA-Ile [K14227]
* trnai-aau (119979119): (RefSeq) tRNA-Ile [K14227]
* trnai-uau (119979236): (RefSeq) tRNA-Ile [K14227]
* trnai-uau (119979268): (RefSeq) tRNA-Ile [K14227]
* trnal-uag (119952560): (RefSeq) tRNA-Leu [K14228]
* trnal-uag (119952561): (RefSeq) tRNA-Leu [K14228]
* trnal-uag (119952562): (RefSeq) tRNA-Leu [K14228]
* trnal-aag (119952563): (RefSeq) tRNA-Leu [K14228]
* trnal-uag (119952565): (RefSeq) tRNA-Leu [K14228]
* trnal-aag (119952566): (RefSeq) tRNA-Leu [K14228]
* trnal-uag (119952567): (RefSeq) tRNA-Leu [K14228]
* trnal-aag (119952568): (RefSeq) tRNA-Leu [K14228]
* trnal-uag (119952569): (RefSeq) tRNA-Leu [K14228]
* trnal-uag (119952570): (RefSeq) tRNA-Leu [K14228]
* trnal-aag (119952571): (RefSeq) tRNA-Leu [K14228]
* trnal-uag (119952572): (RefSeq) tRNA-Leu [K14228]
* trnal-aag (119952573): (RefSeq) tRNA-Leu [K14228]
* trnal-uag (119952574): (RefSeq) tRNA-Leu [K14228]
* trnal-aag (119952575): (RefSeq) tRNA-Leu [K14228]
* trnal-aag (119952577): (RefSeq) tRNA-Leu [K14228]
* trnal-uag (119952578): (RefSeq) tRNA-Leu [K14228]
* trnal-aag (119952579): (RefSeq) tRNA-Leu [K14228]
* trnal-uag (119952580): (RefSeq) tRNA-Leu [K14228]
* trnal-uag (119952581): (RefSeq) tRNA-Leu [K14228]
* trnal-uag (119952582): (RefSeq) tRNA-Leu [K14228]
* trnal-aag (119952583): (RefSeq) tRNA-Leu [K14228]
* trnal-aag (119952584): (RefSeq) tRNA-Leu [K14228]
* trnal-uag (119952585): (RefSeq) tRNA-Leu [K14228]
* trnal-uag (119952586): (RefSeq) tRNA-Leu [K14228]
* trnal-uag (119952610): (RefSeq) tRNA-Leu [K14228]
* trnal-caa (119952616): (RefSeq) tRNA-Leu [K14228]
* trnal-cag (119952621): (RefSeq) tRNA-Leu [K14228]
* trnal-aag (119952623): (RefSeq) tRNA-Leu [K14228]
* trnal-caa (119952639): (RefSeq) tRNA-Leu [K14228]
* trnal-aag (119952673): (RefSeq) tRNA-Leu [K14228]
* trnal-uag (119952706): (RefSeq) tRNA-Leu [K14228]
* trnal-aag (119952707): (RefSeq) tRNA-Leu [K14228]
* trnal-aag (119952709): (RefSeq) tRNA-Leu [K14228]
* trnal-uag (119952710): (RefSeq) tRNA-Leu [K14228]
* trnal-aag (119952711): (RefSeq) tRNA-Leu [K14228]
* trnal-uag (119952712): (RefSeq) tRNA-Leu [K14228]
* trnal-aag (119952713): (RefSeq) tRNA-Leu [K14228]
* trnal-uag (119952714): (RefSeq) tRNA-Leu [K14228]
* trnal-aag (119952715): (RefSeq) tRNA-Leu [K14228]
* trnal-uag (119952717): (RefSeq) tRNA-Leu [K14228]
* trnal-aag (119952718): (RefSeq) tRNA-Leu [K14228]
* trnal-uag (119952719): (RefSeq) tRNA-Leu [K14228]
* trnal-aag (119952720): (RefSeq) tRNA-Leu [K14228]
* trnal-uag (119952721): (RefSeq) tRNA-Leu [K14228]
* trnal-aag (119952722): (RefSeq) tRNA-Leu [K14228]
* trnal-uag (119952723): (RefSeq) tRNA-Leu [K14228]
* trnal-aag (119952725): (RefSeq) tRNA-Leu [K14228]
* trnal-uag (119952726): (RefSeq) tRNA-Leu [K14228]
* trnal-uag (119952727): (RefSeq) tRNA-Leu [K14228]
* trnal-caa (119952758): (RefSeq) tRNA-Leu [K14228]
* trnal-caa (119952803): (RefSeq) tRNA-Leu [K14228]
* trnal-uaa (119954602): (RefSeq) tRNA-Leu [K14228]
* trnal-caa (119955372): (RefSeq) tRNA-Leu [K14228]
* trnal-uaa (119955375): (RefSeq) tRNA-Leu [K14228]
* trnac-gca (119955382): (RefSeq) tRNA-Cys [K14228]
* trnas-uga (119955986): (RefSeq) tRNA-Ser [K14228]
* trnal-aag (119955993): (RefSeq) tRNA-Leu [K14228]
* trnal-aag (119956662): (RefSeq) tRNA-Leu [K14228]
* trnal-aag (119956678): (RefSeq) tRNA-Leu [K14228]
* trnal-uag (119956679): (RefSeq) tRNA-Leu [K14228]
* trnal-caa (119956681): (RefSeq) tRNA-Leu [K14228]
* trnal-cag (119956682): (RefSeq) tRNA-Leu [K14228]
* trnal-uaa (119957270): (RefSeq) tRNA-Leu [K14228]
* trnal-uaa (119957279): (RefSeq) tRNA-Leu [K14228]
* trnal-uaa (119958067): (RefSeq) tRNA-Leu [K14228]
* trnal-uaa (119958068): (RefSeq) tRNA-Leu [K14228]
* trnal-uag (119958502): (RefSeq) tRNA-Leu [K14228]
* trnal-aag (119958528): (RefSeq) tRNA-Leu [K14228]
* trnal-aag (119959042): (RefSeq) tRNA-Leu [K14228]
* trnal-aag (119959043): (RefSeq) tRNA-Leu [K14228]
* trnal-aag (119959045): (RefSeq) tRNA-Leu [K14228]
* trnal-aag (119959046): (RefSeq) tRNA-Leu [K14228]
* trnal-cag (119959048): (RefSeq) tRNA-Leu [K14228]
* trnal-aag (119959051): (RefSeq) tRNA-Leu [K14228]
* trnal-aag (119959052): (RefSeq) tRNA-Leu [K14228]
* trnal-cag (119959056): (RefSeq) tRNA-Leu [K14228]
* trnal-aag (119959057): (RefSeq) tRNA-Leu [K14228]
* trnal-cag (119959058): (RefSeq) tRNA-Leu [K14228]
* trnal-cag (119959065): (RefSeq) tRNA-Leu [K14228]
* trnal-cag (119959066): (RefSeq) tRNA-Leu [K14228]
* trnal-cag (119959068): (RefSeq) tRNA-Leu [K14228]
* trnal-aag (119959069): (RefSeq) tRNA-Leu [K14228]
* trnal-aag (119959070): (RefSeq) tRNA-Leu [K14228]
* trnal-aag (119959072): (RefSeq) tRNA-Leu [K14228]
* trnal-cag (119959093): (RefSeq) tRNA-Leu [K14228]
* trnal-cag (119959112): (RefSeq) tRNA-Leu [K14228]
* trnal-gag (119959122): (RefSeq) tRNA-Leu [K14228]
* trnal-cag (119959123): (RefSeq) tRNA-Leu [K14228]
* trnal-cag (119959144): (RefSeq) tRNA-Leu [K14228]
* trnal-uag (119959147): (RefSeq) tRNA-Leu [K14228]
* trnal-uag (119959148): (RefSeq) tRNA-Leu [K14228]
* trnal-cag (119959184): (RefSeq) tRNA-Leu [K14228]
* trnal-cag (119959192): (RefSeq) tRNA-Leu [K14228]
* trnal-cag (119959198): (RefSeq) tRNA-Leu [K14228]
* trnal-aag (119959199): (RefSeq) tRNA-Leu [K14228]
* trnal-aag (119959200): (RefSeq) tRNA-Leu [K14228]
* trnal-cag (119959201): (RefSeq) tRNA-Leu [K14228]
* trnal-aag (119959205): (RefSeq) tRNA-Leu [K14228]
* trnal-aag (119959206): (RefSeq) tRNA-Leu [K14228]
* trnal-cag (119959208): (RefSeq) tRNA-Leu [K14228]
* trnal-cag (119959214): (RefSeq) tRNA-Leu [K14228]
* trnal-aag (119959215): (RefSeq) tRNA-Leu [K14228]
* trnal-cag (119959216): (RefSeq) tRNA-Leu [K14228]
* trnal-aag (119959235): (RefSeq) tRNA-Leu [K14228]
* trnal-aag (119959236): (RefSeq) tRNA-Leu [K14228]
* trnal-cag (119959240): (RefSeq) tRNA-Leu [K14228]
* trnal-cag (119959241): (RefSeq) tRNA-Leu [K14228]
* trnal-cag (119959242): (RefSeq) tRNA-Leu [K14228]
* trnal-cag (119959243): (RefSeq) tRNA-Leu [K14228]
* trnal-cag (119959244): (RefSeq) tRNA-Leu [K14228]
* trnal-cag (119959245): (RefSeq) tRNA-Leu [K14228]
* trnal-cag (119959251): (RefSeq) tRNA-Leu [K14228]
* trnal-uaa (119959253): (RefSeq) tRNA-Leu [K14228]
* trnal-cag (119959254): (RefSeq) tRNA-Leu [K14228]
* trnal-cag (119959258): (RefSeq) tRNA-Leu [K14228]
* trnal-cag (119959274): (RefSeq) tRNA-Leu [K14228]
* trnal-cag (119959283): (RefSeq) tRNA-Leu [K14228]
* trnal-aag (119959284): (RefSeq) tRNA-Leu [K14228]
* trnal-uag (119959288): (RefSeq) tRNA-Leu [K14228]
* trnal-aag (119959290): (RefSeq) tRNA-Leu [K14228]
* trnal-aag (119962599): (RefSeq) tRNA-Leu [K14228]
* trnal-caa (119962606): (RefSeq) tRNA-Leu [K14228]
* trnal-cag (119962613): (RefSeq) tRNA-Leu [K14228]
* trnal-cag (119964014): (RefSeq) tRNA-Leu [K14228]
* trnal-aag (119964018): (RefSeq) tRNA-Leu [K14228]
* trnal-cag (119964024): (RefSeq) tRNA-Leu [K14228]
* trnal-caa (119964025): (RefSeq) tRNA-Leu [K14228]
* trnal-caa (119966758): (RefSeq) tRNA-Leu [K14228]
* trnal-aag (119968173): (RefSeq) tRNA-Leu [K14228]
* trnal-cag (119968197): (RefSeq) tRNA-Leu [K14228]
* trnal-aag (119968249): (RefSeq) tRNA-Leu [K14228]
* trnal-cag (119968340): (RefSeq) tRNA-Leu [K14228]
* trnaf-gaa (119969859): (RefSeq) tRNA-Phe [K14228]
* trnal-caa (119970838): (RefSeq) tRNA-Leu [K14228]
* trnal-cag (119972073): (RefSeq) tRNA-Leu [K14228]
* trnal-cag (119972091): (RefSeq) tRNA-Leu [K14228]
* trnal-aag (119972096): (RefSeq) tRNA-Leu [K14228]
* trnal-aag (119974088): (RefSeq) tRNA-Leu [K14228]
* trnal-caa (119974097): (RefSeq) tRNA-Leu [K14228]
* trnal-aag (119974115): (RefSeq) tRNA-Leu [K14228]
* trnal-aag (119977026): (RefSeq) tRNA-Leu [K14228]
* trnal-uag (119977945): (RefSeq) tRNA-Leu [K14228]
* trnal-caa (119977947): (RefSeq) tRNA-Leu [K14228]
* trnal-caa (119977950): (RefSeq) tRNA-Leu [K14228]
* trnal-uag (119977971): (RefSeq) tRNA-Leu [K14228]
* trnal-uaa (119978988): (RefSeq) tRNA-Leu [K14228]
* trnal-caa (119978994): (RefSeq) tRNA-Leu [K14228]
* trnal-uaa (119978999): (RefSeq) tRNA-Leu [K14228]
* trnal-caa (119979005): (RefSeq) tRNA-Leu [K14228]
* trnal-uaa (119979012): (RefSeq) tRNA-Leu [K14228]
* trnal-caa (119979025): (RefSeq) tRNA-Leu [K14228]
* trnal-uaa (119979032): (RefSeq) tRNA-Leu [K14228]
* trnal-caa (119979035): (RefSeq) tRNA-Leu [K14228]
* trnal-uaa (119979041): (RefSeq) tRNA-Leu [K14228]
* trnal-caa (119979044): (RefSeq) tRNA-Leu [K14228]
* trnal-uaa (119979046): (RefSeq) tRNA-Leu [K14228]
* trnal-caa (119979154): (RefSeq) tRNA-Leu [K14228]
* trnal-uaa (119979176): (RefSeq) tRNA-Leu [K14228]
* trnal-caa (119979187): (RefSeq) tRNA-Leu [K14228]
* trnal-aag (119979221): (RefSeq) tRNA-Leu [K14228]
* trnal-caa (119979224): (RefSeq) tRNA-Leu [K14228]
* trnal-uag (119979235): (RefSeq) tRNA-Leu [K14228]
* trnal-uaa (119979260): (RefSeq) tRNA-Leu [K14228]
* trnal-uaa (119979300): (RefSeq) tRNA-Leu [K14228]
* trnal-caa (119979301): (RefSeq) tRNA-Leu [K14228]
* trnal-uaa (119979302): (RefSeq) tRNA-Leu [K14228]
* trnal-uaa (119979305): (RefSeq) tRNA-Leu [K14228]
* trnal-caa (119979310): (RefSeq) tRNA-Leu [K14228]
* trnal-uaa (119979312): (RefSeq) tRNA-Leu [K14228]
* trnal-caa (119979318): (RefSeq) tRNA-Leu [K14228]
* trnal-uaa (119979321): (RefSeq) tRNA-Leu [K14228]
* trnal-caa (119979327): (RefSeq) tRNA-Leu [K14228]
* trnal-uaa (119979332): (RefSeq) tRNA-Leu [K14228]
* trnal-caa (119979341): (RefSeq) tRNA-Leu [K14228]
* trnal-uaa (119979347): (RefSeq) tRNA-Leu [K14228]
* trnal-caa (119979350): (RefSeq) tRNA-Leu [K14228]
* trnal-uaa (119979354): (RefSeq) tRNA-Leu [K14228]
* trnal-caa (119979359): (RefSeq) tRNA-Leu [K14228]
* trnak-cuu (119951116): (RefSeq) tRNA-Lys [K14229]
* trnak-cuu (119952554): (RefSeq) tRNA-Lys [K14229]
* trnak-cuu (119952557): (RefSeq) tRNA-Lys [K14229]
* trnak-cuu (119952613): (RefSeq) tRNA-Lys [K14229]
* trnak-cuu (119952815): (RefSeq) tRNA-Lys [K14229]
* trnak-cuu (119953829): (RefSeq) tRNA-Lys [K14229]
* trnak-uuu (119953830): (RefSeq) tRNA-Lys [K14229]
* trnak-cuu (119953835): (RefSeq) tRNA-Lys [K14229]
* trnak-cuu (119953837): (RefSeq) tRNA-Lys [K14229]
* trnak-cuu (119953840): (RefSeq) tRNA-Lys [K14229]
* trnak-cuu (119955383): (RefSeq) tRNA-Lys [K14229]
* trnak-cuu (119955384): (RefSeq) tRNA-Lys [K14229]
* trnak-cuu (119956971): (RefSeq) tRNA-Lys [K14229]
* trnak-cuu (119956972): (RefSeq) tRNA-Lys [K14229]
* trnak-uuu (119957666): (RefSeq) tRNA-Lys [K14229]
* trnak-cuu (119958030): (RefSeq) tRNA-Lys [K14229]
* trnak-cuu (119958038): (RefSeq) tRNA-Lys [K14229]
* trnak-cuu (119958045): (RefSeq) tRNA-Lys [K14229]
* trnak-cuu (119958047): (RefSeq) tRNA-Lys [K14229]
* trnak-cuu (119958056): (RefSeq) tRNA-Lys [K14229]
* trnak-cuu (119958060): (RefSeq) tRNA-Lys [K14229]
* trnak-cuu (119958062): (RefSeq) tRNA-Lys [K14229]
* trnak-cuu (119958069): (RefSeq) tRNA-Lys [K14229]
* trnak-cuu (119958497): (RefSeq) tRNA-Lys [K14229]
* trnak-cuu (119958499): (RefSeq) tRNA-Lys [K14229]
* trnak-cuu (119958517): (RefSeq) tRNA-Lys [K14229]
* trnak-cuu (119958519): (RefSeq) tRNA-Lys [K14229]
* trnak-cuu (119958522): (RefSeq) tRNA-Lys [K14229]
* trnak-cuu (119958524): (RefSeq) tRNA-Lys [K14229]
* trnak-cuu (119958575): (RefSeq) tRNA-Lys [K14229]
* trnak-cuu (119958577): (RefSeq) tRNA-Lys [K14229]
* trnak-cuu (119959050): (RefSeq) tRNA-Lys [K14229]
* trnak-cuu (119959054): (RefSeq) tRNA-Lys [K14229]
* trnak-cuu (119959063): (RefSeq) tRNA-Lys [K14229]
* trnak-cuu (119959071): (RefSeq) tRNA-Lys [K14229]
* trnak-cuu (119959075): (RefSeq) tRNA-Lys [K14229]
* trnak-cuu (119959101): (RefSeq) tRNA-Lys [K14229]
* trnak-cuu (119959103): (RefSeq) tRNA-Lys [K14229]
* trnak-cuu (119959104): (RefSeq) tRNA-Lys [K14229]
* trnak-cuu (119959113): (RefSeq) tRNA-Lys [K14229]
* trnak-cuu (119959133): (RefSeq) tRNA-Lys [K14229]
* trnak-cuu (119959150): (RefSeq) tRNA-Lys [K14229]
* trnak-cuu (119959157): (RefSeq) tRNA-Lys [K14229]
* trnak-cuu (119959161): (RefSeq) tRNA-Lys [K14229]
* trnak-cuu (119959162): (RefSeq) tRNA-Lys [K14229]
* trnak-cuu (119959165): (RefSeq) tRNA-Lys [K14229]
* trnak-cuu (119959171): (RefSeq) tRNA-Lys [K14229]
* trnak-cuu (119959179): (RefSeq) tRNA-Lys [K14229]
* trnak-cuu (119959182): (RefSeq) tRNA-Lys [K14229]
* trnak-cuu (119959186): (RefSeq) tRNA-Lys [K14229]
* trnak-cuu (119959203): (RefSeq) tRNA-Lys [K14229]
* trnak-cuu (119959212): (RefSeq) tRNA-Lys [K14229]
* trnak-cuu (119959219): (RefSeq) tRNA-Lys [K14229]
* trnak-cuu (119959224): (RefSeq) tRNA-Lys [K14229]
* trnac-aca (119959229): (RefSeq) tRNA-Cys [K14229]
* trnak-cuu (119959233): (RefSeq) tRNA-Lys [K14229]
* trnak-cuu (119959239): (RefSeq) tRNA-Lys [K14229]
* trnak-cuu (119959250): (RefSeq) tRNA-Lys [K14229]
* trnak-cuu (119959267): (RefSeq) tRNA-Lys [K14229]
* trnak-cuu (119959275): (RefSeq) tRNA-Lys [K14229]
* trnak-cuu (119959287): (RefSeq) tRNA-Lys [K14229]
* trnak-cuu (119959291): (RefSeq) tRNA-Lys [K14229]
* trnak-cuu (119959307): (RefSeq) tRNA-Lys [K14229]
* trnak-cuu (119959340): (RefSeq) tRNA-Lys [K14229]
* trnak-cuu (119959366): (RefSeq) tRNA-Lys [K14229]
* trnak-cuu (119959410): (RefSeq) tRNA-Lys [K14229]
* trnak-cuu (119959411): (RefSeq) tRNA-Lys [K14229]
* trnak-cuu (119959424): (RefSeq) tRNA-Lys [K14229]
* trnak-cuu (119959511): (RefSeq) tRNA-Lys [K14229]
* trnak-cuu (119959539): (RefSeq) tRNA-Lys [K14229]
* trnak-cuu (119959540): (RefSeq) tRNA-Lys [K14229]
* trnak-cuu (119959557): (RefSeq) tRNA-Lys [K14229]
* trnak-cuu (119959585): (RefSeq) tRNA-Lys [K14229]
* trnak-cuu (119959708): (RefSeq) tRNA-Lys [K14229]
* trnak-cuu (119959711): (RefSeq) tRNA-Lys [K14229]
* trnak-cuu (119959737): (RefSeq) tRNA-Lys [K14229]
* trnak-cuu (119959738): (RefSeq) tRNA-Lys [K14229]
* trnak-cuu (119959744): (RefSeq) tRNA-Lys [K14229]
* trnak-cuu (119959780): (RefSeq) tRNA-Lys [K14229]
* trnak-cuu (119959789): (RefSeq) tRNA-Lys [K14229]
* trnak-cuu (119959790): (RefSeq) tRNA-Lys [K14229]
* trnak-cuu (119959814): (RefSeq) tRNA-Lys [K14229]
* trnak-cuu (119959862): (RefSeq) tRNA-Lys [K14229]
* trnak-cuu (119959953): (RefSeq) tRNA-Lys [K14229]
* trnak-cuu (119960026): (RefSeq) tRNA-Lys [K14229]
* trnak-cuu (119960184): (RefSeq) tRNA-Lys [K14229]
* trnak-cuu (119960237): (RefSeq) tRNA-Lys [K14229]
* trnak-cuu (119960255): (RefSeq) tRNA-Lys [K14229]
* trnak-cuu (119960277): (RefSeq) tRNA-Lys [K14229]
* trnak-cuu (119960278): (RefSeq) tRNA-Lys [K14229]
* trnak-cuu (119960280): (RefSeq) tRNA-Lys [K14229]
* trnak-cuu (119960311): (RefSeq) tRNA-Lys [K14229]
* trnak-cuu (119960391): (RefSeq) tRNA-Lys [K14229]
* trnak-cuu (119960401): (RefSeq) tRNA-Lys [K14229]
* trnak-cuu (119960423): (RefSeq) tRNA-Lys [K14229]
* trnak-cuu (119960424): (RefSeq) tRNA-Lys [K14229]
* trnak-cuu (119960583): (RefSeq) tRNA-Lys [K14229]
* trnak-cuu (119960586): (RefSeq) tRNA-Lys [K14229]
* trnak-cuu (119960595): (RefSeq) tRNA-Lys [K14229]
* trnak-cuu (119960596): (RefSeq) tRNA-Lys [K14229]
* trnak-cuu (119960625): (RefSeq) tRNA-Lys [K14229]
* trnak-cuu (119960656): (RefSeq) tRNA-Lys [K14229]
* trnak-cuu (119960748): (RefSeq) tRNA-Lys [K14229]
* trnak-cuu (119960895): (RefSeq) tRNA-Lys [K14229]
* trnak-cuu (119961092): (RefSeq) tRNA-Lys [K14229]
* trnak-cuu (119961093): (RefSeq) tRNA-Lys [K14229]
* trnak-cuu (119961156): (RefSeq) tRNA-Lys [K14229]
* trnak-cuu (119961163): (RefSeq) tRNA-Lys [K14229]
* trnak-cuu (119961209): (RefSeq) tRNA-Lys [K14229]
* trnak-cuu (119961247): (RefSeq) tRNA-Lys [K14229]
* trnak-cuu (119961278): (RefSeq) tRNA-Lys [K14229]
* trnak-cuu (119961308): (RefSeq) tRNA-Lys [K14229]
* trnak-cuu (119961484): (RefSeq) tRNA-Lys [K14229]
* trnak-cuu (119961485): (RefSeq) tRNA-Lys [K14229]
* trnak-cuu (119961507): (RefSeq) tRNA-Lys [K14229]
* trnak-cuu (119961594): (RefSeq) tRNA-Lys [K14229]
* trnak-cuu (119961630): (RefSeq) tRNA-Lys [K14229]
* trnak-cuu (119961648): (RefSeq) tRNA-Lys [K14229]
* trnak-cuu (119961713): (RefSeq) tRNA-Lys [K14229]
* trnak-cuu (119961714): (RefSeq) tRNA-Lys [K14229]
* trnak-cuu (119961715): (RefSeq) tRNA-Lys [K14229]
* trnak-cuu (119961721): (RefSeq) tRNA-Lys [K14229]
* trnak-cuu (119962569): (RefSeq) tRNA-Lys [K14229]
* trnak-cuu (119962572): (RefSeq) tRNA-Lys [K14229]
* trnak-cuu (119962573): (RefSeq) tRNA-Lys [K14229]
* trnai-uau (119962580): (RefSeq) tRNA-Ile [K14229]
* trnak-cuu (119962590): (RefSeq) tRNA-Lys [K14229]
* trnak-cuu (119962605): (RefSeq) tRNA-Lys [K14229]
* trnak-cuu (119962615): (RefSeq) tRNA-Lys [K14229]
* trnak-cuu (119962618): (RefSeq) tRNA-Lys [K14229]
* trnak-cuu (119964015): (RefSeq) tRNA-Lys [K14229]
* trnak-cuu (119964023): (RefSeq) tRNA-Lys [K14229]
* trnak-uuu (119964043): (RefSeq) tRNA-Lys [K14229]
* trnak-cuu (119964049): (RefSeq) tRNA-Lys [K14229]
* trnak-cuu (119964052): (RefSeq) tRNA-Lys [K14229]
* trnak-uuu (119964093): (RefSeq) tRNA-Lys [K14229]
* trnak-uuu (119965557): (RefSeq) tRNA-Lys [K14229]
* trnak-cuu (119965576): (RefSeq) tRNA-Lys [K14229]
* trnak-cuu (119966743): (RefSeq) tRNA-Lys [K14229]
* trnak-uuu (119966751): (RefSeq) tRNA-Lys [K14229]
* trnak-cuu (119966770): (RefSeq) tRNA-Lys [K14229]
* trnak-uuu (119966771): (RefSeq) tRNA-Lys [K14229]
* trnak-uuu (119968133): (RefSeq) tRNA-Lys [K14229]
* trnak-uuu (119968135): (RefSeq) tRNA-Lys [K14229]
* trnak-uuu (119968137): (RefSeq) tRNA-Lys [K14229]
* trnak-uuu (119968140): (RefSeq) tRNA-Lys [K14229]
* trnak-uuu (119968142): (RefSeq) tRNA-Lys [K14229]
* trnak-uuu (119968144): (RefSeq) tRNA-Lys [K14229]
* trnak-uuu (119968146): (RefSeq) tRNA-Lys [K14229]
* trnak-uuu (119968148): (RefSeq) tRNA-Lys [K14229]
* trnak-uuu (119968151): (RefSeq) tRNA-Lys [K14229]
* trnak-uuu (119968153): (RefSeq) tRNA-Lys [K14229]
* trnak-uuu (119968154): (RefSeq) tRNA-Lys [K14229]
* trnak-uuu (119968156): (RefSeq) tRNA-Lys [K14229]
* trnak-uuu (119968160): (RefSeq) tRNA-Lys [K14229]
* trnak-uuu (119968163): (RefSeq) tRNA-Lys [K14229]
* trnak-uuu (119968164): (RefSeq) tRNA-Lys [K14229]
* trnak-uuu (119968166): (RefSeq) tRNA-Lys [K14229]
* trnak-uuu (119968168): (RefSeq) tRNA-Lys [K14229]
* trnak-uuu (119968170): (RefSeq) tRNA-Lys [K14229]
* trnak-uuu (119968171): (RefSeq) tRNA-Lys [K14229]
* trnak-uuu (119968172): (RefSeq) tRNA-Lys [K14229]
* trnak-uuu (119968176): (RefSeq) tRNA-Lys [K14229]
* trnak-uuu (119968178): (RefSeq) tRNA-Lys [K14229]
* trnak-uuu (119968180): (RefSeq) tRNA-Lys [K14229]
* trnak-uuu (119968182): (RefSeq) tRNA-Lys [K14229]
* trnak-uuu (119968184): (RefSeq) tRNA-Lys [K14229]
* trnak-uuu (119968186): (RefSeq) tRNA-Lys [K14229]
* trnak-uuu (119968188): (RefSeq) tRNA-Lys [K14229]
* trnak-uuu (119968191): (RefSeq) tRNA-Lys [K14229]
* trnak-uuu (119968192): (RefSeq) tRNA-Lys [K14229]
* trnak-uuu (119968193): (RefSeq) tRNA-Lys [K14229]
* trnak-uuu (119968194): (RefSeq) tRNA-Lys [K14229]
* trnak-uuu (119968195): (RefSeq) tRNA-Lys [K14229]
* trnak-uuu (119968196): (RefSeq) tRNA-Lys [K14229]
* trnak-uuu (119968198): (RefSeq) tRNA-Lys [K14229]
* trnak-uuu (119968200): (RefSeq) tRNA-Lys [K14229]
* trnak-uuu (119968201): (RefSeq) tRNA-Lys [K14229]
* trnak-uuu (119968203): (RefSeq) tRNA-Lys [K14229]
* trnak-uuu (119968205): (RefSeq) tRNA-Lys [K14229]
* trnak-uuu (119968208): (RefSeq) tRNA-Lys [K14229]
* trnak-uuu (119968210): (RefSeq) tRNA-Lys [K14229]
* trnak-uuu (119968211): (RefSeq) tRNA-Lys [K14229]
* trnak-uuu (119968213): (RefSeq) tRNA-Lys [K14229]
* trnak-uuu (119968214): (RefSeq) tRNA-Lys [K14229]
* trnak-uuu (119968215): (RefSeq) tRNA-Lys [K14229]
* trnak-uuu (119968217): (RefSeq) tRNA-Lys [K14229]
* trnak-uuu (119968220): (RefSeq) tRNA-Lys [K14229]
* trnak-uuu (119968221): (RefSeq) tRNA-Lys [K14229]
* trnak-uuu (119968224): (RefSeq) tRNA-Lys [K14229]
* trnak-uuu (119968225): (RefSeq) tRNA-Lys [K14229]
* trnak-uuu (119968227): (RefSeq) tRNA-Lys [K14229]
* trnak-uuu (119968228): (RefSeq) tRNA-Lys [K14229]
* trnak-uuu (119968230): (RefSeq) tRNA-Lys [K14229]
* trnak-uuu (119968233): (RefSeq) tRNA-Lys [K14229]
* trnak-uuu (119968235): (RefSeq) tRNA-Lys [K14229]
* trnak-uuu (119968237): (RefSeq) tRNA-Lys [K14229]
* trnak-uuu (119968240): (RefSeq) tRNA-Lys [K14229]
* trnak-uuu (119968242): (RefSeq) tRNA-Lys [K14229]
* trnak-uuu (119968243): (RefSeq) tRNA-Lys [K14229]
* trnak-uuu (119968245): (RefSeq) tRNA-Lys [K14229]
* trnak-uuu (119968247): (RefSeq) tRNA-Lys [K14229]
* trnak-uuu (119968250): (RefSeq) tRNA-Lys [K14229]
* trnak-uuu (119968251): (RefSeq) tRNA-Lys [K14229]
* trnak-uuu (119968253): (RefSeq) tRNA-Lys [K14229]
* trnak-uuu (119968257): (RefSeq) tRNA-Lys [K14229]
* trnae-uuc (119968258): (RefSeq) tRNA-Glu [K14229]
* trnak-uuu (119968259): (RefSeq) tRNA-Lys [K14229]
* trnak-uuu (119968277): (RefSeq) tRNA-Lys [K14229]
* trnak-uuu (119968278): (RefSeq) tRNA-Lys [K14229]
* trnak-uuu (119968281): (RefSeq) tRNA-Lys [K14229]
* trnak-uuu (119968282): (RefSeq) tRNA-Lys [K14229]
* trnak-uuu (119968283): (RefSeq) tRNA-Lys [K14229]
* trnak-uuu (119968284): (RefSeq) tRNA-Lys [K14229]
* trnak-uuu (119968285): (RefSeq) tRNA-Lys [K14229]
* trnak-uuu (119968286): (RefSeq) tRNA-Lys [K14229]
* trnak-uuu (119968287): (RefSeq) tRNA-Lys [K14229]
* trnak-uuu (119968288): (RefSeq) tRNA-Lys [K14229]
* trnak-uuu (119968289): (RefSeq) tRNA-Lys [K14229]
* trnak-uuu (119968290): (RefSeq) tRNA-Lys [K14229]
* trnak-uuu (119968292): (RefSeq) tRNA-Lys [K14229]
* trnak-uuu (119968293): (RefSeq) tRNA-Lys [K14229]
* trnak-uuu (119968294): (RefSeq) tRNA-Lys [K14229]
* trnak-uuu (119968295): (RefSeq) tRNA-Lys [K14229]
* trnak-uuu (119968296): (RefSeq) tRNA-Lys [K14229]
* trnak-uuu (119968297): (RefSeq) tRNA-Lys [K14229]
* trnak-uuu (119968298): (RefSeq) tRNA-Lys [K14229]
* trnak-uuu (119968299): (RefSeq) tRNA-Lys [K14229]
* trnak-uuu (119968300): (RefSeq) tRNA-Lys [K14229]
* trnak-uuu (119968301): (RefSeq) tRNA-Lys [K14229]
* trnak-uuu (119968304): (RefSeq) tRNA-Lys [K14229]
* trnak-uuu (119968305): (RefSeq) tRNA-Lys [K14229]
* trnak-uuu (119968306): (RefSeq) tRNA-Lys [K14229]
* trnak-uuu (119968325): (RefSeq) tRNA-Lys [K14229]
* trnak-uuu (119968328): (RefSeq) tRNA-Lys [K14229]
* trnak-uuu (119968334): (RefSeq) tRNA-Lys [K14229]
* trnak-uuu (119968336): (RefSeq) tRNA-Lys [K14229]
* trnak-uuu (119968342): (RefSeq) tRNA-Lys [K14229]
* trnak-uuu (119968344): (RefSeq) tRNA-Lys [K14229]
* trnak-uuu (119968346): (RefSeq) tRNA-Lys [K14229]
* trnak-uuu (119968348): (RefSeq) tRNA-Lys [K14229]
* trnak-uuu (119968349): (RefSeq) tRNA-Lys [K14229]
* trnak-uuu (119968351): (RefSeq) tRNA-Lys [K14229]
* trnak-uuu (119968353): (RefSeq) tRNA-Lys [K14229]
* trnak-uuu (119968356): (RefSeq) tRNA-Lys [K14229]
* trnak-uuu (119968358): (RefSeq) tRNA-Lys [K14229]
* trnak-uuu (119968360): (RefSeq) tRNA-Lys [K14229]
* trnak-uuu (119968361): (RefSeq) tRNA-Lys [K14229]
* trnak-uuu (119968363): (RefSeq) tRNA-Lys [K14229]
* trnak-uuu (119968365): (RefSeq) tRNA-Lys [K14229]
* trnak-uuu (119968368): (RefSeq) tRNA-Lys [K14229]
* trnak-uuu (119968371): (RefSeq) tRNA-Lys [K14229]
* trnak-uuu (119968374): (RefSeq) tRNA-Lys [K14229]
* trnak-uuu (119968376): (RefSeq) tRNA-Lys [K14229]
* trnak-uuu (119968378): (RefSeq) tRNA-Lys [K14229]
* trnak-uuu (119968380): (RefSeq) tRNA-Lys [K14229]
* trnak-uuu (119968384): (RefSeq) tRNA-Lys [K14229]
* trnak-uuu (119968407): (RefSeq) tRNA-Lys [K14229]
* trnak-uuu (119968428): (RefSeq) tRNA-Lys [K14229]
* trnak-uuu (119968439): (RefSeq) tRNA-Lys [K14229]
* trnak-uuu (119968471): (RefSeq) tRNA-Lys [K14229]
* trnak-uuu (119968483): (RefSeq) tRNA-Lys [K14229]
* trnak-uuu (119968495): (RefSeq) tRNA-Lys [K14229]
* trnak-uuu (119968506): (RefSeq) tRNA-Lys [K14229]
* trnak-uuu (119968508): (RefSeq) tRNA-Lys [K14229]
* trnak-uuu (119968510): (RefSeq) tRNA-Lys [K14229]
* trnak-uuu (119968512): (RefSeq) tRNA-Lys [K14229]
* trnak-uuu (119968515): (RefSeq) tRNA-Lys [K14229]
* trnak-uuu (119968517): (RefSeq) tRNA-Lys [K14229]
* trnak-uuu (119968518): (RefSeq) tRNA-Lys [K14229]
* trnak-uuu (119968520): (RefSeq) tRNA-Lys [K14229]
* trnak-uuu (119968522): (RefSeq) tRNA-Lys [K14229]
* trnak-uuu (119968525): (RefSeq) tRNA-Lys [K14229]
* trnak-uuu (119968527): (RefSeq) tRNA-Lys [K14229]
* trnak-uuu (119968529): (RefSeq) tRNA-Lys [K14229]
* trnak-uuu (119968531): (RefSeq) tRNA-Lys [K14229]
* trnak-uuu (119968541): (RefSeq) tRNA-Lys [K14229]
* trnak-uuu (119968542): (RefSeq) tRNA-Lys [K14229]
* trnak-uuu (119968544): (RefSeq) tRNA-Lys [K14229]
* trnak-uuu (119968546): (RefSeq) tRNA-Lys [K14229]
* trnak-uuu (119968548): (RefSeq) tRNA-Lys [K14229]
* trnak-uuu (119968550): (RefSeq) tRNA-Lys [K14229]
* trnak-uuu (119968552): (RefSeq) tRNA-Lys [K14229]
* trnak-uuu (119968553): (RefSeq) tRNA-Lys [K14229]
* trnak-cuu (119968555): (RefSeq) tRNA-Lys [K14229]
* trnak-uuu (119968563): (RefSeq) tRNA-Lys [K14229]
* trnak-uuu (119968570): (RefSeq) tRNA-Lys [K14229]
* trnak-uuu (119968571): (RefSeq) tRNA-Lys [K14229]
* trnak-uuu (119968573): (RefSeq) tRNA-Lys [K14229]
* trnak-uuu (119968575): (RefSeq) tRNA-Lys [K14229]
* trnak-uuu (119968577): (RefSeq) tRNA-Lys [K14229]
* trnak-uuu (119968578): (RefSeq) tRNA-Lys [K14229]
* trnak-uuu (119968579): (RefSeq) tRNA-Lys [K14229]
* trnae-cuc (119969845): (RefSeq) tRNA-Glu [K14229]
* trnak-uuu (119969854): (RefSeq) tRNA-Lys [K14229]
* trnak-cuu (119969867): (RefSeq) tRNA-Lys [K14229]
* trnak-cuu (119970840): (RefSeq) tRNA-Lys [K14229]
* trnak-cuu (119970841): (RefSeq) tRNA-Lys [K14229]
* trnak-uuu (119970847): (RefSeq) tRNA-Lys [K14229]
* trnak-cuu (119970849): (RefSeq) tRNA-Lys [K14229]
* trnak-cuu (119970863): (RefSeq) tRNA-Lys [K14229]
* trnak-uuu (119970865): (RefSeq) tRNA-Lys [K14229]
* trnak-uuu (119970866): (RefSeq) tRNA-Lys [K14229]
* trnak-uuu (119970869): (RefSeq) tRNA-Lys [K14229]
* trnak-cuu (119970870): (RefSeq) tRNA-Lys [K14229]
* trnak-cuu (119972077): (RefSeq) tRNA-Lys [K14229]
* trnak-cuu (119972078): (RefSeq) tRNA-Lys [K14229]
* trnak-uuu (119972083): (RefSeq) tRNA-Lys [K14229]
* trnak-cuu (119972086): (RefSeq) tRNA-Lys [K14229]
* trnak-cuu (119972093): (RefSeq) tRNA-Lys [K14229]
* trnak-cuu (119973003): (RefSeq) tRNA-Lys [K14229]
* trnak-uuu (119973011): (RefSeq) tRNA-Lys [K14229]
* trnak-cuu (119973035): (RefSeq) tRNA-Lys [K14229]
* trnak-cuu (119973046): (RefSeq) tRNA-Lys [K14229]
* trnak-cuu (119974102): (RefSeq) tRNA-Lys [K14229]
* trnak-cuu (119974103): (RefSeq) tRNA-Lys [K14229]
* trnak-cuu (119974108): (RefSeq) tRNA-Lys [K14229]
* trnak-cuu (119974119): (RefSeq) tRNA-Lys [K14229]
* trnak-uuu (119974123): (RefSeq) tRNA-Lys [K14229]
* trnak-cuu (119974126): (RefSeq) tRNA-Lys [K14229]
* trnak-cuu (119974127): (RefSeq) tRNA-Lys [K14229]
* trnak-uuu (119974129): (RefSeq) tRNA-Lys [K14229]
* trnak-cuu (119975355): (RefSeq) tRNA-Lys [K14229]
* trnak-uuu (119975359): (RefSeq) tRNA-Lys [K14229]
* trnak-cuu (119975364): (RefSeq) tRNA-Lys [K14229]
* trnak-cuu (119975366): (RefSeq) tRNA-Lys [K14229]
* trnak-cuu (119975371): (RefSeq) tRNA-Lys [K14229]
* trnak-cuu (119975378): (RefSeq) tRNA-Lys [K14229]
* trnak-cuu (119975387): (RefSeq) tRNA-Lys [K14229]
* trnak-uuu (119975391): (RefSeq) tRNA-Lys [K14229]
* trnak-uuu (119975398): (RefSeq) tRNA-Lys [K14229]
* trnak-cuu (119977004): (RefSeq) tRNA-Lys [K14229]
* trnak-cuu (119977024): (RefSeq) tRNA-Lys [K14229]
* trnak-cuu (119977034): (RefSeq) tRNA-Lys [K14229]
* trnak-cuu (119977955): (RefSeq) tRNA-Lys [K14229]
* trnak-cuu (119977962): (RefSeq) tRNA-Lys [K14229]
* trnar-ccu (119977963): (RefSeq) tRNA-Arg [K14229]
* trnak-cuu (119977966): (RefSeq) tRNA-Lys [K14229]
* trnak-cuu (119978985): (RefSeq) tRNA-Lys [K14229]
* trnae-cuc (119979137): (RefSeq) tRNA-Glu [K14229]
* trnak-cuu (119979214): (RefSeq) tRNA-Lys [K14229]
* trnak-uuu (119979220): (RefSeq) tRNA-Lys [K14229]
* trnak-uuu (119979276): (RefSeq) tRNA-Lys [K14229]
* trnak-uuu (119979279): (RefSeq) tRNA-Lys [K14229]
* trnak-cuu (119979280): (RefSeq) tRNA-Lys [K14229]
* trnak-cuu (119979281): (RefSeq) tRNA-Lys [K14229]
* trnak-uuu (119979291): (RefSeq) tRNA-Lys [K14229]
* trnam-cau (119955990): (RefSeq) tRNA-Met [K14230]
* trnam-cau (119958039): (RefSeq) tRNA-Met [K14230]
* trnam-cau (119958051): (RefSeq) tRNA-Met [K14230]
* trnam-cau (119958053): (RefSeq) tRNA-Met [K14230]
* trnam-cau (119958054): (RefSeq) tRNA-Met [K14230]
* trnam-cau (119958055): (RefSeq) tRNA-Met [K14230]
* trnam-cau (119958057): (RefSeq) tRNA-Met [K14230]
* trnam-cau (119958063): (RefSeq) tRNA-Met [K14230]
* trnam-cau (119959055): (RefSeq) tRNA-Met [K14230]
* trnam-cau (119959064): (RefSeq) tRNA-Met [K14230]
* trnam-cau (119959076): (RefSeq) tRNA-Met [K14230]
* trnam-cau (119959082): (RefSeq) tRNA-Met [K14230]
* trnam-cau (119959087): (RefSeq) tRNA-Met [K14230]
* trnam-cau (119959088): (RefSeq) tRNA-Met [K14230]
* trnam-cau (119959115): (RefSeq) tRNA-Met [K14230]
* trnam-cau (119959155): (RefSeq) tRNA-Met [K14230]
* trnam-cau (119959160): (RefSeq) tRNA-Met [K14230]
* trnam-cau (119959175): (RefSeq) tRNA-Met [K14230]
* trnam-cau (119959181): (RefSeq) tRNA-Met [K14230]
* trnam-cau (119959190): (RefSeq) tRNA-Met [K14230]
* trnam-cau (119959194): (RefSeq) tRNA-Met [K14230]
* trnam-cau (119959202): (RefSeq) tRNA-Met [K14230]
* trnam-cau (119959211): (RefSeq) tRNA-Met [K14230]
* trnam-cau (119959217): (RefSeq) tRNA-Met [K14230]
* trnam-cau (119959218): (RefSeq) tRNA-Met [K14230]
* trnam-cau (119959237): (RefSeq) tRNA-Met [K14230]
* trnam-cau (119959238): (RefSeq) tRNA-Met [K14230]
* trnam-cau (119959292): (RefSeq) tRNA-Met [K14230]
* trnam-cau (119961246): (RefSeq) tRNA-Met [K14230]
* trnam-cau (119961251): (RefSeq) tRNA-Met [K14230]
* trnam-cau (119961416): (RefSeq) tRNA-Met [K14230]
* trnam-cau (119961417): (RefSeq) tRNA-Met [K14230]
* trnam-cau (119961418): (RefSeq) tRNA-Met [K14230]
* trnam-cau (119961419): (RefSeq) tRNA-Met [K14230]
* trnam-cau (119961420): (RefSeq) tRNA-Met [K14230]
* trnam-cau (119961421): (RefSeq) tRNA-Met [K14230]
* trnam-cau (119961422): (RefSeq) tRNA-Met [K14230]
* trnam-cau (119961423): (RefSeq) tRNA-Met [K14230]
* trnam-cau (119961424): (RefSeq) tRNA-Met [K14230]
* trnam-cau (119961425): (RefSeq) tRNA-Met [K14230]
* trnam-cau (119961426): (RefSeq) tRNA-Met [K14230]
* trnam-cau (119961427): (RefSeq) tRNA-Met [K14230]
* trnam-cau (119961428): (RefSeq) tRNA-Met [K14230]
* trnam-cau (119961429): (RefSeq) tRNA-Met [K14230]
* trnam-cau (119961430): (RefSeq) tRNA-Met [K14230]
* trnam-cau (119961431): (RefSeq) tRNA-Met [K14230]
* trnam-cau (119961432): (RefSeq) tRNA-Met [K14230]
* trnai-gau (119962581): (RefSeq) tRNA-Ile [K14230]
* trnam-cau (119962587): (RefSeq) tRNA-Met [K14230]
* trnam-cau (119962588): (RefSeq) tRNA-Met [K14230]
* trnam-cau (119964058): (RefSeq) tRNA-Met [K14230]
* trnam-cau (119964090): (RefSeq) tRNA-Met [K14230]
* trnam-cau (119965547): (RefSeq) tRNA-Met [K14230]
* trnam-cau (119965552): (RefSeq) tRNA-Met [K14230]
* trnam-cau (119965575): (RefSeq) tRNA-Met [K14230]
* trnam-cau (119966737): (RefSeq) tRNA-Met [K14230]
* trnam-cau (119966738): (RefSeq) tRNA-Met [K14230]
* trnam-cau (119968339): (RefSeq) tRNA-Met [K14230]
* trnam-cau (119968574): (RefSeq) tRNA-Met [K14230]
* trnam-cau (119969860): (RefSeq) tRNA-Met [K14230]
* trnam-cau (119969861): (RefSeq) tRNA-Met [K14230]
* trnam-cau (119969864): (RefSeq) tRNA-Met [K14230]
* trnam-cau (119972080): (RefSeq) tRNA-Met [K14230]
* trnam-cau (119972090): (RefSeq) tRNA-Met [K14230]
* trnam-cau (119973005): (RefSeq) tRNA-Met [K14230]
* trnam-cau (119973007): (RefSeq) tRNA-Met [K14230]
* trnam-cau (119973027): (RefSeq) tRNA-Met [K14230]
* trnam-cau (119973047): (RefSeq) tRNA-Met [K14230]
* trnam-cau (119973048): (RefSeq) tRNA-Met [K14230]
* trnam-cau (119974099): (RefSeq) tRNA-Met [K14230]
* trnam-cau (119974132): (RefSeq) tRNA-Met [K14230]
* trnam-cau (119977953): (RefSeq) tRNA-Met [K14230]
* trnam-cau (119979219): (RefSeq) tRNA-Met [K14230]
* trnaf-gaa (119951124): (RefSeq) tRNA-Phe [K14231]
* trnaf-gaa (119953823): (RefSeq) tRNA-Phe [K14231]
* trnaf-gaa (119953825): (RefSeq) tRNA-Phe [K14231]
* trnaf-gaa (119953836): (RefSeq) tRNA-Phe [K14231]
* trnaf-gaa (119956265): (RefSeq) tRNA-Phe [K14231]
